Cytoskeleton organisation > actin and tubulin folding > Prefoldin co-chaperone complex > component PFD2
Magnolia biondii, MapMan bin assignment (PLAZA 5.0)

Identifier: 20.3.2.2
Parent bin: Cytoskeleton organisation > actin and tubulin folding > Prefoldin co-chaperone complex

Genes assigned to this bin (1):
- MBI11_g07539_MAGBIO
